A KEGG organism pathway
Organism: Archaeoglobus sulfaticallidus (Prokaryotes > Archaea > Methanobacteriota > Archaeoglobus)
Projected from a reference pathway through KEGG orthologs, so not all of it need apply to this organism.

## Reaction sequence 1 (genes listed for only part of it)
1. Glycine + NAD+ => ADP-5-ethyl-4-methylthiazole-2-carboxylate. NAD+ + Glycine + Hydrogen sulfide <=> Nicotinamide + ADP-5-ethyl-4-methylthiazole-2-carboxylate + 3 H2O (R12026, EC 2.4.2.59). Catalysed by sulfide-dependent adenosine diphosphate thiazole synthase: Asulf_00980.
2. ADP-5-ethyl-4-methylthiazole-2-carboxylate => 2-(2-Carboxy-4-methylthiazol-5-yl)ethyl phosphate. Reaction R10711. No gene is listed for this step.
3. New starting compound: Aminoimidazole ribotide => 4-Amino-2-methyl-5-(phosphooxymethyl)pyrimidine. Aminoimidazole ribotide + S-Adenosyl-L-methionine <=> 4-Amino-2-methyl-5-(phosphooxymethyl)pyrimidine + 5'-Deoxyadenosine + L-Methionine + Formate + CO (R03472, EC 4.1.99.17). Catalysed by phosphomethylpyrimidine synthase: Asulf_01641.
4. 4-Amino-2-methyl-5-(phosphooxymethyl)pyrimidine => 4-Amino-5-hydroxymethyl-2-methylpyrimidine diphosphate. Reaction R04509. No gene is listed for this step.
5. 4-Amino-5-hydroxymethyl-2-methylpyrimidine diphosphate + 2-(2-Carboxy-4-methylthiazol-5-yl)ethyl phosphate => Thiamin monophosphate. 4-Amino-5-hydroxymethyl-2-methylpyrimidine diphosphate + 2-(2-Carboxy-4-methylthiazol-5-yl)ethyl phosphate <=> Thiamin monophosphate + Diphosphate + CO2 (R10712, EC 2.5.1.3). Catalysed by thiamine-phosphate pyrophosphorylase: Asulf_00717.
6. Thiamin monophosphate => Thiamin diphosphate. ATP + Thiamin monophosphate <=> ADP + Thiamin diphosphate (R00617, EC 2.7.4.16). Catalysed by thiamine-monophosphate kinase: Asulf_01475.

## Further reactions
* Adenylyl-[sulfur-carrier protein] => Thiocarboxy-[sulfur-carrier protein]. [Enzyme]-S-sulfanylcysteine + Adenylyl-[sulfur-carrier protein] + Reduced acceptor <=> AMP + Thiocarboxy-[sulfur-carrier protein] + [Enzyme]-cysteine + Acceptor (R07461, EC 2.8.1.4). Catalysed by tRNA uracil 4-sulfurtransferase: Asulf_01118, Asulf_01564.
* 4-Amino-5-hydroxymethyl-2-methylpyrimidine diphosphate + 4-Methyl-5-(2-phosphooxyethyl)thiazole => Thiamin monophosphate. 4-Amino-5-hydroxymethyl-2-methylpyrimidine diphosphate + 4-Methyl-5-(2-phosphooxyethyl)thiazole <=> Diphosphate + Thiamin monophosphate (R03223, EC 2.5.1.3). Catalysed by thiamine-phosphate pyrophosphorylase: Asulf_00717.
* Thiamin diphosphate => Thiamin monophosphate. Thiamin diphosphate + H2O <=> Thiamin monophosphate + Orthophosphate (R00615, EC 3.6.1.15). Catalysed by nucleoside-triphosphatase: Asulf_01285.
* Thiamin diphosphate => Thiamin triphosphate. Thiamin diphosphate + ADP <=> Thiamin triphosphate + AMP (R11319, EC 2.7.4.3). Catalysed by adenylate kinase: Asulf_00712.

Name of this pathway: Thiamine metabolism - Archaeoglobus sulfaticallidus
KEGG pathway ast00730
Class: Metabolism > Metabolism of cofactors and vitamins
